Organism: Malus domestica
Source: MapMan bin assignment (PLAZA 5.0)

Genes assigned to this bin (2):
- MD08G1162600
- MD15G1348200

MapMan bin: Photosynthesis > photophosphorylation > photosystem II > photosynthetic acclimation > non-photochemical quenching (NPQ) > qE/qZ-type quenching > pH-sensor protein (PsbS)
Identifier: 1.1.1.5.3.1.1
Parent bin: Photosynthesis > photophosphorylation > photosystem II > photosynthetic acclimation > non-photochemical quenching (NPQ) > qE/qZ-type quenching
